Dimethylallyl diphosphate biosynthesis in Lachancea nothofagi CBS 11611

Class: Isoprenoid biosynthesis. Proteins placed by automatic annotation (unreviewed entries).

Sub-pathway: dimethylallyl diphosphate from isopentenyl diphosphate
Step 1 of 1: isopentenyl-diphosphate Delta-isomerase (EC 5.3.3.2). Genes: LANO_0H14158G (A0A1G4KMN7)
  isopentenyl diphosphate = dimethylallyl diphosphate [RHEA:23284]
